# Campylobacter coli C203110

Carbohydrate-active enzymes of this genome, by CAZy family (locus or protein name [GenBank protein]).
Taxonomy ID: 195
Lineage: cellular organisms; Bacteria; Pseudomonadati; Campylobacterota; Epsilonproteobacteria; Campylobacterales; Campylobacteraceae; Campylobacter
Glycoside Hydrolases (GH) in 3 proteins; GlycosylTransferases (GT) in 23 proteins; Carbohydrate Esterases (CE) in 1 proteins; Carbohydrate-Binding Modules (CBM) in 2 proteins

GH23 (1): LAE76_02015 [UAY60827.1]
GH23+CBM50 (1): LAE76_08880 [UAY59971.1]
GH73 (1): LAE76_03565 [UAY60633.1]
GT2 (3): LAE76_05995 [UAY59446.1]; LAE76_05955 [UAY59438.1]; LAE76_05910 (WaaV) [UAY59429.1]
GT2+GT2 (1): LAE76_05960 [UAY59439.1]
GT4 (3): LAE76_05990 [UAY59445.1]; LAE76_06000 (PglJ) [UAY59447.1]; LAE76_06010 (PglA) [UAY59449.1]
GT4+GT4 (1): LAE76_04010 [UAY60714.1]
GT9 (2): LAE76_05905 (WaaF) [UAY59428.1]; LAE76_05970 (WaaC) [UAY59441.1]
GT19 (1): LAE76_05315 (LpxB) [UAY59320.1]
GT28 (1): LAE76_00905 (MurG) [UAY60154.1]
GT30 (1): LAE76_08650 (WaaA) [UAY59928.1]
GT32 (1): LAE76_05950 [UAY59437.1]
GT42 (1): LAE76_05940 [UAY59435.1]
GT51 (2): LAE76_07465 (PbpA) [UAY59721.1]; LAE76_06780 (PbpC) [UAY59591.1]
GT66 (1): LAE76_06005 [UAY59448.1]
GT107+GT107 (1): LAE76_04080 (fragment) [UAY60727.1]
GT119 (2): LAE76_07175 (MrdB) [UAY59668.1]; LAE76_00900 (FtsW) [UAY60153.1]
GTnc (2): LAE76_04775 (PseG) [UAY59221.1]; LAE76_03585 [UAY60637.1]
CE11 (1): LAE76_01750 (LpxC) [UAY60300.1]
CBM47 (1): LAE76_04020 [UAY60716.1]